One subsystem of AGORA2 Bacteroides uniformis ERR1022271, a genome-scale metabolic model of Bacteroides uniformis ERR1022271, version 2.01: 3 reactions and 2 genes.

reaction | equation | compartment | EC | gene rule | PMID
Adenine Phosphoribosyltransferase | Adenine + 5-Phospho-alpha-D-ribose 1-diphosphate => AMP + Diphosphate | cytosol | 2.4.2.7, 2.4.2.8 | ERR1022271.contigs.RAST.CDS.2255 | -
Guanine Phosphoribosyltransferase | Guanine + 5-Phospho-alpha-D-ribose 1-diphosphate => GMP + Diphosphate | cytosol | 2.4.2.22, 2.4.2.7, 2.4.2.8 | ERR1022271.contigs.RAST.CDS.1824 | -
Hypoxanthine Phosphoribosyltransferase (Hypoxanthine) | Hypoxanthine + 5-Phospho-alpha-D-ribose 1-diphosphate => IMP + Diphosphate | cytosol | 2.4.2.8 | ERR1022271.contigs.RAST.CDS.1824 | -

Subsystem: Nucleotide salvage pathway